Organism: Arabidopsis thaliana. PlantSEED functional roles with their genes and reactions.

Homomethionine N-monooxygenase (EC 1.14.14.42) [cytosol]
  genes: CYP79F1 (AT1G16410)
  2 NADPH + 2 O2 + 2 H+ + Pentahomomethionine => 3 H2O + 2 NADP + CO2 + 8-Methylthiooctanaldoxime
  2 NADPH + 2 O2 + 2 H+ + Hexahomomethionine => 3 H2O + 2 NADP + CO2 + 9-Methylthiononanaldoxime
  2 NADPH + 2 O2 + 2 H+ + Tetrahomomethionine => 3 H2O + 2 NADP + CO2 + 7-Methylthioheptanaldoxime
  2 NADPH + 2 O2 + 2 H+ + Dihomomethionine => 3 H2O + 2 NADP + CO2 + 5-Methylthiopentanaldoxime
  2 NADPH + 2 O2 + 2 H+ + Homomethionine => 3 H2O + 2 NADP + CO2 + 4-Methylthiobutanaldoxime
  2 NADPH + 2 O2 + 2 H+ + Trihomomethionine => 3 H2O + 2 NADP + CO2 + 6-Methylthiohexanaldoxime
  references: 10.1046/j.1365-313X.2003.01679.x
Homomethionine N-monooxygenase, 10C-11C only (EC 1.14.14.42) [cytosol]
  genes: CYP79F2 (AT1G16400)
  2 NADPH + 2 O2 + 2 H+ + Pentahomomethionine => 3 H2O + 2 NADP + CO2 + 8-Methylthiooctanaldoxime
  2 NADPH + 2 O2 + 2 H+ + Hexahomomethionine => 3 H2O + 2 NADP + CO2 + 9-Methylthiononanaldoxime
  references: 10.1046/j.1365-313X.2003.01679.x
(Methylsulfanyl)alkanaldoxime N-monooxygenase (EC 1.14.14.43) [cytosol]
  genes: CYP83A1 (AT4G13770)
  NADPH + H+ + 4-methylthiobutanonitrile oxide => H2O + NADP + 4-Methylthiobutanaldoxime
  NADPH + H+ + 8-methylthiooctanonitrile oxide => H2O + NADP + 8-Methylthiooctanaldoxime
  NADPH + H+ + 7-methylthioheptanonitrile oxide => H2O + NADP + 7-Methylthioheptanaldoxime
  NADPH + H+ + 5-methylthiopentanonitrile oxide => H2O + NADP + 5-Methylthiopentanaldoxime
  NADPH + H+ + 9-methylthiononanonitrile oxide => H2O + NADP + 9-Methylthiononanaldoxime
  NADPH + H+ + 6-methylthiohexanonitrile oxide => H2O + NADP + 6-Methylthiohexanaldoxime
  references: 10.1104/pp.102.019240
Glutathione S-transferase [cytosol]
  genes: GSTF9 (AT2G30860), GSTF10 (AT2G30870), GSTF11 (AT3G03190), GSTU13 (AT1G27130), GSTU20 (AT1G78370)
  GSH + indole-3-acetonitrile oxide => H2O + indole-3-acetohydroximoyl-glutathione
  GSH + 2-phenylacetonitrile oxide => H2O + S-[(Z)-Phenylacetohydroximoyl]-L-glutathione
  GSH + 9-methylthiononanonitrile oxide => H2O + 9-methylthiononylhydroximoyl-glutathione
  GSH + 6-methylthiohexanonitrile oxide => H2O + 6-methylthiohexylhydroximoyl-glutathione
  GSH + 7-methylthioheptanonitrile oxide => H2O + 7-methylthioheptylhydroximoyl-glutathione
  GSH + 8-methylthiooctanonitrile oxide => H2O + 8-methylthiooctylhydroximoyl-glutathione
  GSH + 4-methylthiobutanonitrile oxide => H2O + 4-methylthiobutylhydroximoyl-glutathione
  GSH + 5-methylthiopentanonitrile oxide => H2O + 5-methylthiopentylhydroximoyl-glutathione
  references: 10.1007/s00299-006-0146-1, 10.3389/fpls.2021.816233, 10.1093/molbev/msq204
Glucosinolate gamma-glutamyl hydrolase (EC 3.4.19.16) [cytosol]
  genes: GGP1 (AT4G30530), AT4G30540, GGP3 (AT4G30550), AT2G23960, AT2G23970, GGT4 (AT4G29210)
  H2O + 7-methylthioheptylhydroximoyl-glutathione <=> L-Glutamate + 7-methylthioheptylhydroximoyl-cysteinylglycine
  H2O + 4-methylthiobutylhydroximoyl-glutathione <=> L-Glutamate + 4-methylthiobutylhydroximoyl-cysteinylglycine
  H2O + indole-3-acetohydroximoyl-glutathione <=> L-Glutamate + indole-3-acetohydroximoyl-cysteinylglycine
  H2O + 6-methylthiohexylhydroximoyl-glutathione <=> L-Glutamate + 6-methylthiohexylhydroximoyl-cysteinylglycine
  H2O + S-[(Z)-Phenylacetohydroximoyl]-L-glutathione <=> L-Glutamate + N-[(S-(Z)-phenylacetohydroximoyl)-L-cysteinyl]glycine
  H2O + 9-methylthiononylhydroximoyl-glutathione <=> L-Glutamate + 9-methylthiononylhydroximoyl-cysteinylglycine
  H2O + 5-methylthiopentylhydroximoyl-glutathione <=> L-Glutamate + 5-methylthiopentylhydroximoyl-cysteinylglycine
  H2O + 8-methylthiooctylhydroximoyl-glutathione <=> L-Glutamate + 8-methylthiooctylhydroximoyl-cysteinylglycine
  references: 10.1038/nchembio.185, 10.1105/tpc.111.083998, 10.1016/j.febslet.2007.05.071
cysteinylglycine-S-conjugate dipeptidase (EC 3.4.13.23) [cytosol]
  genes: none assigned
  H2O + 4-methylthiobutylhydroximoyl-cysteinylglycine <=> Glycine + S-(4-methylthiobutylhydroximoyl)-L-cysteine
  H2O + 5-methylthiopentylhydroximoyl-cysteinylglycine <=> Glycine + S-5-methylthiopentylhydroximoyl-L-cysteine
  H2O + 6-methylthiohexylhydroximoyl-cysteinylglycine <=> Glycine + S-6-methylthiohexylhydroximoyl-L-cysteine
  H2O + 7-methylthioheptylhydroximoyl-cysteinylglycine <=> Glycine + S-7-methylthioheptylhydroximoyl-L-cysteine
  H2O + 8-methylthiooctylhydroximoyl-cysteinylglycine <=> Glycine + S-8-methylthiooctylhydroximoyl-L-cysteine
  H2O + 9-methylthiononylhydroximoyl-cysteinylglycine <=> Glycine + S-9-methylthiononylhydroximoyl-L-cysteine
  H2O + indole-3-acetohydroximoyl-cysteinylglycine <=> Glycine + S-(Indolylmethylthiohydroximoyl)-L-cysteine
  H2O + N-[(S-(Z)-phenylacetohydroximoyl)-L-cysteinyl]glycine <=> Glycine + S-(Phenylacetothiohydroximoyl)-L-cysteine
Alkylthiohydroximate C-S lyase (EC 4.4.1.13) [cytosol]
  genes: SUR1 (AT2G20610)
  H2O + S-(4-methylthiobutylhydroximoyl)-L-cysteine => NH3 + Pyruvate + H+ + 4-Methylthiobutylthiohydroximate
  H2O + S-(Phenylacetothiohydroximoyl)-L-cysteine => NH3 + Pyruvate + H+ + Phenylthioacetohydroximate
  H2O + S-(Indolylmethylthiohydroximoyl)-L-cysteine => NH3 + Pyruvate + H+ + Indolylmethylthiohydroximate
  H2O + S-5-methylthiopentylhydroximoyl-L-cysteine => NH3 + Pyruvate + H+ + 5-methylthiopentylhydroximate
  H2O + S-6-methylthiohexylhydroximoyl-L-cysteine => NH3 + Pyruvate + H+ + 6-methylthiohexylhydroximate
  H2O + S-7-methylthioheptylhydroximoyl-L-cysteine => NH3 + Pyruvate + H+ + 7-methylthioheptylhydroximate
  H2O + S-8-methylthiooctylhydroximoyl-L-cysteine => NH3 + Pyruvate + H+ + 8-methylthiooctylhydroximate
  H2O + S-9-methylthiononylhydroximoyl-L-cysteine => NH3 + Pyruvate + H+ + 9-methylthiononylhydroximate
  references: 10.1111/j.1365-313x.2004.02002.x
N-hydroxythioamide S-beta-glucosyltransferase (EC 2.4.1.195) [cytosol]
  genes: UGT74B1 (AT1G24100)
  UDP-glucose + Indolylmethylthiohydroximate <=> UDP + Indolylmethyl-desulfoglucosinolate
  UDP-glucose + Phenylthioacetohydroximate <=> UDP + Desulfoglucotropeolin
  UDP-glucose + 4-Methylthiobutylthiohydroximate => UDP + 3-Methylthiopropyl-desulfoglucosinolate
  UDP-glucose + 6-methylthiohexylhydroximate => UDP + 5-methylthiopentyldesulfoglucosinolate
  UDP-glucose + 8-methylthiooctylhydroximate => UDP + 7-methylthioheptyldesulfoglucosinolate
  UDP-glucose + 5-methylthiopentylhydroximate => UDP + 4-Methylthiobutyl-desulfoglucosinolate
  UDP-glucose + 7-methylthioheptylhydroximate => UDP + 6-methylthiohexyldesulfoglucosinolate
  UDP-glucose + 9-methylthiononylhydroximate => UDP + 8-methylthiooctyldesulfoglucosinolate
  references: 10.1111/j.1365-313X.2004.02261.x
Aliphatic desulfoglucosinolate sulfotransferase (EC 2.8.2.38) [cytosol]
  genes: SOT17 (AT1G18590), SOT18 (AT1G74090)
  3-phosphoadenylylsulfate + 5-methylthiopentyldesulfoglucosinolate <=> Adenosine 3-5-bisphosphate + H+ + Glucoberteroin
  3-phosphoadenylylsulfate + 3-Methylthiopropyl-desulfoglucosinolate <=> Adenosine 3-5-bisphosphate + H+ + Glucoiberverin
  3-phosphoadenylylsulfate + 4-Methylthiobutyl-desulfoglucosinolate <=> Adenosine 3-5-bisphosphate + H+ + Glucoerucin
  3-phosphoadenylylsulfate + 6-methylthiohexyldesulfoglucosinolate <=> Adenosine 3-5-bisphosphate + H+ + Glucolesquerellin
  3-phosphoadenylylsulfate + 8-methylthiooctyldesulfoglucosinolate <=> Adenosine 3-5-bisphosphate + H+ + 8-Methylthiooctyl glucosinolate
  3-phosphoadenylylsulfate + 7-methylthioheptyldesulfoglucosinolate <=> Adenosine 3-5-bisphosphate + H+ + 7-Methylthioheptyl glucosinolate
  references: 10.1074/jbc.M407681200, 10.1111/j.1399-3054.2008.01182.x
Aliphatic glucosinolate S-oxygenase (EC 1.14.13.237) [cytosol]
  genes: FMO GS-OX4 (AT1G62570), FMO GS-OX3 (AT1G62560), FMO GS-OX2 (AT1G62540), FMO GS-OX1 (AT1G65860)
  NADPH + O2 + H+ + Glucoiberverin => H2O + NADP + Glucoiberin
  NADPH + O2 + H+ + Glucoerucin => H2O + NADP + Glucoraphanin
  NADPH + O2 + H+ + Glucoberteroin => H2O + NADP + Glucoalyssin
  NADPH + O2 + H+ + Glucolesquerellin => H2O + NADP + 6-methylsulfinylhexyl glucosinolate
  NADPH + O2 + H+ + 7-Methylthioheptyl glucosinolate => H2O + NADP + 7-methylsulfinylheptyl glucosinolate
  NADPH + O2 + H+ + 8-Methylthiooctyl glucosinolate => H2O + NADP + Glucohirsutin
  references: 10.1104/pp.108.125757, 10.1111/j.1365-313X.2007.03101.x
Alkenyl-forming glucosinolate 2-oxoglutarate-dependent dioxygenase (EC 1.14.11.-) [cytosol]
  genes: AOP2 (AT4G03060)
  O2 + Glucoiberin => H+ + Sinigrin + methanesulfonate
  O2 + Glucoraphanin => H+ + Gluconapin + methanesulfonate
  references: 10.1105/tpc.13.3.681
Hydroxyalkyl-forming glucosinolate 2-oxoglutarate-dependent dioxygenase [cytosol]
  genes: AOP3 (AT4G03050), AOP1 (AT4G03070)
  Glucoraphanin <=> 4-hydroxybutylglucosinolate
  H2O + O2 + Glucoiberin => H+ + methanesulfonate + 3-hydroxypropyl-glucosinolate
Hydroxyalkylglucosinolate benzoyltransferase [cytosol]
  genes: scpl17 (AT3G12203)
  Benzoyl-CoA + 2-hydroxy-3-butenylglucosinolate <=> CoA + 2-benzoyloxy-3-butenylglucosinolate
  Benzoyl-CoA + 4-hydroxybutylglucosinolate <=> CoA + 4-benzoyloxybutylglucosinolate
  Benzoyl-CoA + 3-hydroxypropyl-glucosinolate <=> CoA + 3-benzoyloxypropyl-glucosinolate
  references: 10.1111/j.1365-313X.2012.05096.x
Long-chain aliphatic glucosinolate S-oxygenase (EC 1.14.13.237) [cytosol]
  genes: FMO GS-OX5 (AT1G12140)
  NADPH + O2 + H+ + 8-Methylthiooctyl glucosinolate => H2O + NADP + Glucohirsutin
  references: 10.1104/pp.108.125757
Spontaneous Reaction [cytosol]
  genes: none assigned
  (Z)-Phenylacetaldehyde oxime => N-Benzylformamide
Indole glucosinolate glucohydrolase (myrosinase) [cytosol]
  genes: PEN2 (AT2G44490)
  H2O + Glucobrassicin <=> H+ + beta-D-Glucose + indol-3-ylacetothiohydroxamate-O-sulfonate
Hydroxyalkylglucosinolate sinapoyltransferase [cytosol]
  genes: scpl17 (AT3G12203)
  Sinapoyl-CoA + 4-hydroxybutylglucosinolate <=> CoA + 4-sinapoyloxybutylglucosinolate
  Sinapoyl-CoA + 2-hydroxy-3-butenylglucosinolate <=> CoA + 2-sinapoyloxy-3-butenylglucosinolate
  Sinapoyl-CoA + 3-hydroxypropyl-glucosinolate <=> CoA + 3-sinapoyloxypropylglucosinolate
  references: 10.1111/j.1365-313X.2012.05096.x
3-butenylglucosinolate 2-hydroxylase [cytosol]
  genes: AT2G25450
  O2 + Gluconapin + Donor-H2 <=> H2O + Acceptor + 2-hydroxy-3-butenylglucosinolate
Glucosinolate transport [plastid]
  genes: none assigned

PlantSEED subsystem: Aliphatic glucosinolate biosynthesis.
Class: Specialized metabolism
MetaCyc pathways covered: glucosinolate biosynthesis from homomethionine; glucosinolate biosynthesis from dihomomethionine; glucosinolate biosynthesis from trihomomethionine; glucosinolate biosynthesis from tetrahomomethionine; glucosinolate biosynthesis from pentahomomethionine; glucosinolate biosynthesis from hexahomomethionine